Organism: Zea mays Oh43
Source: MaizeGDB_E2P2_Oh43 E2P2 pathway table (computationally predicted pathway/genome database)

Steps:
1. a long-chain fatty acid + coenzyme A + ATP => a long-chain fatty acyl-CoA + diphosphate + AMP (EC 6.2.1.3)
   enzyme: long-chain-fatty-acid--CoA ligase, encoded by Zm00039ab083580, Zm00039ab094450, Zm00039ab119720, Zm00039ab153980, Zm00039ab158600, Zm00039ab158730, Zm00039ab159850, Zm00039ab199990, Zm00039ab200720, Zm00039ab205270, Zm00039ab206380, Zm00039ab329080, Zm00039ab373450, Zm00039ab384440, Zm00039ab413280, Zm00039ab416530, Zm00039ab426310, Zm00039ab443470

Genes (18): Zm00039ab083580, Zm00039ab094450, Zm00039ab119720, Zm00039ab153980, Zm00039ab158600, Zm00039ab158730, Zm00039ab159850, Zm00039ab199990, Zm00039ab200720, Zm00039ab205270, Zm00039ab206380, Zm00039ab329080, Zm00039ab373450, Zm00039ab384440, Zm00039ab413280, Zm00039ab416530, Zm00039ab426310, Zm00039ab443470

The pathway described above is: long-chain fatty acid activation

Identifier: PWY-5143
Synonyms: long-chain acyl-CoA synthetase pathway
Pathway class: Metabolite Activation; Fatty Acid and Lipid Biosynthesis
Evidence in the reference record: experimental

Summary (from the reference record of this pathway):
Acyl-CoA synthetases (ACS) are important in intracellular movements of fatty acids. Intracellular membranes are generally barriers of acyl-CoAs, thus fatty acid transport involves the generation of free fatty acids and subsequent activation to acyl-CoAs after crossing the membrane. Acyl-CoAs are substrates for the biosynthesis of seed storage lipids, membrane lipids, wax, cutin and suberin. In plant cells, ACS activity has been detected in plastids, oil bodies, peroxisomes, mitochondria, and the ER. The Arabidopsis genome has nine functional genes encoding acyl-CoA synthetase[PMID 12177484]. Genetic and biochemical evidence have sorted physiological roles for some of them. The plastidial LACS9 contributes to the activation of de novo synthesized fatty acids during their exporting from the chloroplast[PMID 12177483]. LACS6 and LACS7 are peroxisome-localized and are involved in fatty acids beta-oxidation (fatty acid β-oxidation II (peroxisome)) in the peroxisome[PMID 12366803]. LACS2 is required for cutin biosynthesis (cutin biosynthesis). LACS2 was shown to activate the cutin monomer 16-hydroxypalmitate[PMID 14973169]. The resulted 16-hydroxypalmitoyl-CoA is a substrate for the second hydroxylation to yield another cutin monomer 10,16-dihydroxypalmitate.
